A KEGG organism pathway
Organism: Maricurvus nonylphenolicus (Prokaryotes > Bacteria > other Gammaproteobacteria > Maricurvus)
Genes are placed on KEGG's reference pathway by orthology. The organism may not use every step.
Only part of this genome's gene assignments is listed here.

Reaction sequence 1
1. Glycine + Lipoylprotein <=> [Protein]-S8-aminomethyldihydrolipoyllysine + CO2 (R03425, EC 1.4.4.2). Catalysed by glycine cleavage system P protein (glycine dehydrogenase): gcvP_1 (R50073_06460), gcvP_2 (R50073_38330).
2. [Protein]-S8-aminomethyldihydrolipoyllysine + Tetrahydrofolate <=> Dihydrolipoylprotein + 5,10-Methylenetetrahydrofolate + Ammonia (R04125, EC 2.1.2.10). Catalysed by glycine cleavage system T protein (aminomethyltransferase): gcvT_1 (R50073_06440), gcvT_2 (R50073_47790).
3. Dihydrolipoylprotein => Lipoylprotein. Dihydrolipoylprotein + NAD+ <=> Lipoylprotein + NADH + H+ (R03815, EC 1.8.1.4). Catalysed by dihydrolipoyl dehydrogenase: lpdA (R50073_20200).
4. From the substrate of step 2: Glycine + Tetrahydrofolate => Ammonia + 5,10-Methylenetetrahydrofolate. Glycine + Tetrahydrofolate + NAD+ <=> 5,10-Methylenetetrahydrofolate + Ammonia + CO2 + NADH + H+ (R01221, EC 1.4.1.27). Catalysed by glycine cleavage system P protein (glycine dehydrogenase): gcvP_1, gcvP_2; dihydrolipoyl dehydrogenase: lpdA; glycine cleavage system T protein (aminomethyltransferase): gcvT_1, gcvT_2; glycine cleavage system H protein: gcvH_1 (R50073_06450), gcvH_2 (R50073_47800).

Further reactions
N(gamma)-Acetyldiaminobutyrate => Ectoine. N(gamma)-Acetyldiaminobutyrate <=> H2O + Ectoine (R06979, EC 4.2.1.108). Catalysed by L-ectoine synthase: R50073_36560.
L-Homoserine => O-Phospho-L-homoserine. ATP + L-Homoserine <=> ADP + O-Phospho-L-homoserine (R01771, EC 2.7.1.39). Catalysed by phosphoserine / homoserine phosphotransferase: thrH (R50073_24770).
O-Phospho-L-homoserine => L-Threonine. O-Phospho-L-homoserine + H2O <=> L-Threonine + Orthophosphate (R01466, EC 4.2.3.1). Catalysed by threonine synthase: thrC (R50073_29290).
L-Serine => Pyruvate. L-Serine <=> Pyruvate + Ammonia (R00220, EC 4.3.1.17, 4.3.1.19). Catalysed by L-serine dehydratase: R50073_06430; threonine dehydratase: ilvA (R50073_01690).
O-Phospho-L-serine => L-Serine. O-Phospho-L-serine + H2O <=> L-Serine + Orthophosphate (R00582, EC 3.1.3.3). Catalysed by phosphoserine phosphatase: serB (R50073_05660); phosphoserine / homoserine phosphotransferase: thrH.
L-Threonine => 2-Oxobutanoate. L-Threonine <=> 2-Oxobutanoate + Ammonia (R00996, EC 4.3.1.19). Catalysed by threonine dehydratase: ilvA.
L-Serine => Phosphatidylserine. CDP-diacylglycerol + L-Serine <=> CMP + Phosphatidylserine (R01800, EC 2.7.8.8). Catalysed by CDP-diacylglycerol---serine O-phosphatidyltransferase: pssA (R50073_05390).
L-Serine => L-Tryptophan. L-Serine + Indoleglycerol phosphate <=> L-Tryptophan + D-Glyceraldehyde 3-phosphate + H2O (R02722, EC 4.2.1.20). Catalysed by tryptophan synthase alpha chain: trpA_1 (R50073_15550), trpA_2 (R50073_36580).
2-Phospho-D-glycerate <=> 3-Phospho-D-glycerate (R01518, EC 5.4.2.12). Catalysed by 2,3-bisphosphoglycerate-independent phosphoglycerate mutase: gpmI (R50073_45910).

This pathway is Glycine, serine and threonine metabolism - Maricurvus nonylphenolicus.
KEGG pathway mny00260
Class: Metabolism > Amino acid metabolism

Modules complete in this genome
Glycine cleavage system (M00621)
